Hydrogen sulfide biosynthesis in Micromonospora haikouensis

Class: Sulfur metabolism. Proteins placed by automatic annotation (unreviewed entries).

Sub-pathway: sulfite from sulfate
Step 1 of 3: sulfate adenylyltransferase (EC 2.7.7.4). Genes: cysN (TK50_05870, A0A0D0X6E7), cysN (TK50_14835, A0A0D0X7S0)
  sulfate + ATP + H(+) = adenosine 5'-phosphosulfate + diphosphate [RHEA:18133]
